# Fructose and mannose metabolism - Victivallales bacterium CCUG 44730
KEGG pathway vbc00051
Organism: Victivallales bacterium CCUG 44730 (Prokaryotes > Bacteria > Lentisphaerota > unclassified Victivallales)
Derived from the reference map by orthology, which does not show that the pathway is active here.
Class: Metabolism > Carbohydrate metabolism

GDP-Man biosynthesis, Fru-6P => GDP-Man (module M01000, complete in this genome):
1) D-Fructose 6-phosphate <=> D-Mannose 6-phosphate. D-Mannose 6-phosphate <=> D-Fructose 6-phosphate (R00772, EC 5.3.1.8). Catalysed by mannose-6-phosphate isomerase: C5Q97_09860, C5Q97_06620, C5Q97_11215.
2) D-Mannose 6-phosphate <=> D-Mannose 1-phosphate (R01818, EC 5.4.2.8). Catalysed by phosphomannomutase: C5Q97_16300, glmM (C5Q97_20910), C5Q97_02280.
3) D-Mannose 1-phosphate => GDP-mannose. GTP + D-Mannose 1-phosphate <=> Diphosphate + GDP-mannose (R00885, EC 2.7.7.13). Catalysed by mannose-1-phosphate guanylyltransferase: C5Q97_12860, C5Q97_10145.

GDP-L-Fuc biosynthesis, GDP-Man => GDP-L-Fuc (module M01016, complete in this genome):
1) GDP-mannose => GDP-4-dehydro-6-deoxy-D-mannose. GDP-mannose <=> GDP-4-dehydro-6-deoxy-D-mannose + H2O (R00888, EC 4.2.1.47). Catalysed by GDPmannose 4,6-dehydratase: gmd (C5Q97_06535), gmd (C5Q97_10140), gmd (C5Q97_18415).
2) GDP-4-dehydro-6-deoxy-D-mannose => GDP-L-fucose. GDP-L-fucose + NADP+ <=> GDP-4-dehydro-6-deoxy-D-mannose + NADPH + H+ (R05692, EC 1.1.1.271). Catalysed by GDP-L-fucose synthase: C5Q97_06530, C5Q97_10135, C5Q97_18420.

Further reactions:
- D-Fructose => D-Fructose 6-phosphate. ATP + D-Fructose <=> ADP + D-Fructose 6-phosphate (R00760, EC 2.7.1.4). Catalysed by fructokinase: C5Q97_14125.
- D-Fructose 6-phosphate => D-Fructose 1,6-bisphosphate. ATP + D-Fructose 6-phosphate <=> ADP + D-Fructose 1,6-bisphosphate (R00756, EC 2.7.1.11). Catalysed by 6-phosphofructokinase 1: C5Q97_20710, C5Q97_05785.
- D-Fructose 6-phosphate <=> D-Fructose 1,6-bisphosphate. Diphosphate + D-Fructose 6-phosphate <=> Orthophosphate + D-Fructose 1,6-bisphosphate (R00764, EC 2.7.1.90). Catalysed by diphosphate-dependent phosphofructokinase: C5Q97_11615.
- D-Fructose 1,6-bisphosphate <=> D-Glyceraldehyde 3-phosphate. D-Fructose 1,6-bisphosphate <=> Glycerone phosphate + D-Glyceraldehyde 3-phosphate (R01068, EC 4.1.2.13). Catalysed by fructose-bisphosphate aldolase, class II: fba (C5Q97_17605), kbaY (C5Q97_21260), C5Q97_07540.
- D-Glyceraldehyde 3-phosphate <=> Glycerone phosphate (R01015, EC 5.3.1.1). Catalysed by triosephosphate isomerase (TIM): C5Q97_12370.
- D-Fructose 1-phosphate <=> Glycerone phosphate + D-Glyceraldehyde (R02568, EC 4.1.2.13). Catalysed by fructose-bisphosphate aldolase, class II: fba, kbaY, C5Q97_07540.
- Fructan => D-Fructose. Fructan(n+1) + H2O <=> D-Fructose + Fructan(n) (R00879, EC 3.2.1.80). Catalysed by fructan beta-fructosidase: C5Q97_14130.
- L-Rhamnose <=> L-Rhamnulose (R02437, EC 5.3.1.14). Catalysed by L-rhamnose isomerase: C5Q97_03920, C5Q97_11855.
- L-Rhamnulose => L-Rhamnulose 1-phosphate. ATP + L-Rhamnulose <=> ADP + L-Rhamnulose 1-phosphate (R03014, EC 2.7.1.5). Catalysed by rhamnulokinase: C5Q97_13410.
- D-Sorbitol <=> D-Fructose. D-Sorbitol + NAD+ <=> D-Fructose + NADH + H+ (R00875, EC 1.1.1.14). Catalysed by L-iditol 2-dehydrogenase: C5Q97_08425.
- alpha-D-Glucose <=> D-Fructose (R00878, EC 5.3.1.5). Catalysed by xylose isomerase: C5Q97_19550.
- Sorbitol 6-phosphate <=> Sorbose 1-phosphate. Sorbitol 6-phosphate + NADP+ <=> Sorbose 1-phosphate + NADPH + H+ (R03234, EC 1.1.1.-). Catalysed by L-sorbose 1-phosphate reductase: C5Q97_08920.
- L-Fucose <=> L-Fuculose (R03163, EC 5.3.1.25, 5.3.1.3). Catalysed by L-fucose/D-arabinose isomerase: C5Q97_02135.
- L-Fuculose 1-phosphate => (S)-Lactaldehyde + Glycerone phosphate. L-Fuculose 1-phosphate <=> Glycerone phosphate + (S)-Lactaldehyde (R02262, EC 4.1.2.17). Catalysed by L-fuculose-phosphate aldolase: C5Q97_05130.

Modules complete in this genome:
- GDP-L-Fuc biosynthesis, GDP-Man => GDP-L-Fuc (M01016)
- GDP-Man biosynthesis, Fru-6P => GDP-Man (M01000)
